UMP biosynthesis via de novo pathway in Citreimonas salinaria

Class: Pyrimidine metabolism. Proteins placed by automatic annotation (unreviewed entries).

Sub-pathway: (S)-dihydroorotate from bicarbonate
Step 1 of 3: carbamoyl-phosphate synthase (glutamine-hydrolyzing) (EC 6.3.5.5); glutaminase (EC 3.5.1.2). Genes: carA (SAMN05444340_108111, A0A1H3K1D9)
  hydrogencarbonate + L-glutamine + 2 ATP + H2O = carbamoyl phosphate + L-glutamate + 2 ADP + phosphate + 2 H(+) [RHEA:18633]
  L-glutamine + H2O = L-glutamate + NH4(+) [RHEA:15889]
Step 1 of 3: carbamoyl-phosphate synthase (glutamine-hydrolyzing) (EC 6.3.5.5); carbamoyl-phosphate synthase (ammonia) (EC 6.3.4.16). Genes: carB (SAMN05444340_101494, A0A1H3FKM0)
  hydrogencarbonate + L-glutamine + 2 ATP + H2O = carbamoyl phosphate + L-glutamate + 2 ADP + phosphate + 2 H(+) [RHEA:18633]
  hydrogencarbonate + NH4(+) + 2 ATP = carbamoyl phosphate + 2 ADP + phosphate + 2 H(+) [RHEA:18029]
Step 2 of 3: aspartate carbamoyltransferase (EC 2.1.3.2). Genes: pyrB (SAMN05444340_10479, A0A1H3HQ68)
  carbamoyl phosphate + L-aspartate = N-carbamoyl-L-aspartate + phosphate + H(+) [RHEA:20013]
Step 3 of 3: dihydroorotase (EC 3.5.2.3). Genes: pyrC (SAMN05444340_102246, A0A1H3GAH3)
  (S)-dihydroorotate + H2O = N-carbamoyl-L-aspartate + H(+) [RHEA:24296]

Sub-pathway: orotate from (S)-dihydroorotate (quinone route)
Step 1 of 1: dihydroorotate dehydrogenase (quinone) (EC 1.3.5.2). Genes: SAMN05444340_106108 (A0A1H3J8R5)
  (S)-dihydroorotate + a quinone = orotate + a quinol [RHEA:30187]

Sub-pathway: UMP from orotate
Step 1 of 2: orotate phosphoribosyltransferase (EC 2.4.2.10). Genes: pyrE (SAMN05444340_108156, A0A1H3K437)
  orotidine 5'-phosphate + diphosphate = orotate + 5-phospho-alpha-D-ribose 1-diphosphate [RHEA:10380]
Step 2 of 2: orotidine-5'-phosphate decarboxylase (EC 4.1.1.23). Genes: pyrF (SAMN05444340_111104, A0A1H3L5A1)
  orotidine 5'-phosphate + H(+) = UMP + CO2 [RHEA:11596]
